# DNA replication - Waddlia chondrophila
KEGG pathway wch03030
Organism: Waddlia chondrophila (Prokaryotes > Bacteria > Chlamydiota > Waddlia)
Genes are placed on KEGG's reference pathway by orthology. The organism may not use every step.
Class: Genetic Information Processing > Replication and repair

Genes
  dnaQ3 (wcw_1703): DNA polymerase III epsilon chain [K02342; EC 2.7.7.7]
  dnaQ1 (wcw_0615): DNA polymerase III, epsilon chain [K02342; EC 2.7.7.7]
  dnaE (wcw_1523): DNA polymerase III, alpha subunit [K02337; EC 2.7.7.7]
  dnaX (wcw_1423): DNA polymerase III, gamma and tau subunits [K02343; EC 2.7.7.7]
  wcw_1015: putative DNA polymerase III, delta' subunit [K02341; EC 2.7.7.7]
  wcw_0980: putative DNA polymerase III delta subunit [K02340; EC 2.7.7.7]
  wcw_1042: DNA polymerase III, chi subunit [K02339; EC 2.7.7.7]
  dnaN (wcw_1180): DNA polymerase III, beta chain [K02338; EC 2.7.7.7]
  dnaB (wcw_1775): replicative DNA helicase DnaB [K02314; EC 5.6.2.3]
  wcw_0669: putative replicative DNA helicase [K02314; EC 5.6.2.3]
  dnaG (wcw_0774): DNA primase dnaG [K02316; EC 2.7.7.101]
  ssb (wcw_1382): Single-stranded DNA-binding protein [K03111]
  wcw_0971: putative single-stranded DNA-binding protein [K03111]
  rnhB (wcw_0701): Ribonuclease HII [K03470; EC 3.1.26.4]
  rnhC (wcw_0754): Ribonuclease HIII [K03471; EC 3.1.26.4]
  polA (wcw_1645): DNA polymerase I [K02335; EC 2.7.7.7]
  ligA (wcw_1228): NAD-dependent DNA ligase LigA [K01972; EC 6.5.1.2]
